UMP biosynthesis via salvage pathway in Bipolaris victoriae FI3

Class: Pyrimidine metabolism. Proteins placed by automatic annotation (unreviewed entries).

Sub-pathway: UMP from uridine
Step 1 of 1: uridine/cytidine kinase (EC 2.7.1.48). Genes: COCVIDRAFT_23569 (W7EUD4)
  cytidine + ATP = CMP + ADP + H(+) [RHEA:24674]
  uridine + ATP = UMP + ADP + H(+) [RHEA:16825]
